Organism: Cryobacterium ruanii. Proteins placed by automatic annotation (unreviewed entries).

Sub-pathway: L-homocysteine from S-adenosyl-L-homocysteine
Step 1 of 1: adenosylhomocysteinase (EC 3.13.2.1). Genes: ahcY (E3T47_05925, A0A4R9ARB7)
  S-adenosyl-L-homocysteine + H2O = L-homocysteine + adenosine [RHEA:21708]

Pathway: L-homocysteine biosynthesis (amino-acid biosynthesis) in Cryobacterium ruanii.
